Organism: Chitinimonas taiwanensis DSM 18899. Proteins placed by automatic annotation (unreviewed entries).

Sub-pathway: L-histidine from 5-phospho-alpha-D-ribose 1-diphosphate
Step 1 of 9: ATP phosphoribosyltransferase (EC 2.4.2.17). Genes: hisG (SAMN02745887_02241, A0A1K2HLJ8)
  1-(5-phospho-beta-D-ribosyl)-ATP + diphosphate = 5-phospho-alpha-D-ribose 1-diphosphate + ATP [RHEA:18473]
Step 2 of 9: phosphoribosyl-ATP diphosphatase (EC 3.6.1.31). Genes: hisE (SAMN02745887_02233, A0A1K2HLI0)
  1-(5-phospho-beta-D-ribosyl)-ATP + H2O = 1-(5-phospho-beta-D-ribosyl)-5'-AMP + diphosphate + H(+) [RHEA:22828]
Step 3 of 9: phosphoribosyl-AMP cyclohydrolase (EC 3.5.4.19); phosphoribosyl-ATP diphosphatase (EC 3.6.1.31). Genes: hisI (SAMN02745887_02234, A0A1K2HJU3)
  1-(5-phospho-beta-D-ribosyl)-5'-AMP + H2O = 1-(5-phospho-beta-D-ribosyl)-5-[(5-phospho-beta-D-ribosylamino)methylideneamino]imidazole-4-carboxamide [RHEA:20049]
  1-(5-phospho-beta-D-ribosyl)-ATP + H2O = 1-(5-phospho-beta-D-ribosyl)-5'-AMP + diphosphate + H(+) [RHEA:22828]
Step 4 of 9: 1-(5-phosphoribosyl)-5-[(5-phosphoribosylamino)methylideneamino]imidazole-4-carboxamide isomerase (EC 5.3.1.16). Genes: hisA (SAMN02745887_02236, A0A1K2HK06)
  1-(5-phospho-beta-D-ribosyl)-5-[(5-phospho-beta-D-ribosylamino)methylideneamino]imidazole-4-carboxamide = 5-[(5-phospho-1-deoxy-D-ribulos-1-ylimino)methylamino]-1-(5-phospho-beta-D-ribosyl)imidazole-4-carboxamide [RHEA:15469]
Step 5 of 9: imidazole glycerol-phosphate synthase (EC 4.3.2.10). Genes: hisF (SAMN02745887_02235, A0A1K2HKB0), SAMN02745887_03239 (A0A1K2HQ60)
  5-[(5-phospho-1-deoxy-D-ribulos-1-ylimino)methylamino]-1-(5-phospho-beta-D-ribosyl)imidazole-4-carboxamide + L-glutamine = D-erythro-1-(imidazol-4-yl)glycerol 3-phosphate + 5-amino-1-(5-phospho-beta-D-ribosyl)imidazole-4-carboxamide + L-glutamate + H(+) [RHEA:24793]
Step 5 of 9: imidazole glycerol-phosphate synthase (EC 4.3.2.10); glutaminase (EC 3.5.1.2). Genes: hisH (SAMN02745887_02237, A0A1K2HKN7), hisH (SAMN02745887_03238, A0A1K2HRI2)
  5-[(5-phospho-1-deoxy-D-ribulos-1-ylimino)methylamino]-1-(5-phospho-beta-D-ribosyl)imidazole-4-carboxamide + L-glutamine = D-erythro-1-(imidazol-4-yl)glycerol 3-phosphate + 5-amino-1-(5-phospho-beta-D-ribosyl)imidazole-4-carboxamide + L-glutamate + H(+) [RHEA:24793]
  L-glutamine + H2O = L-glutamate + NH4(+) [RHEA:15889]
Step 6 of 9: imidazoleglycerol-phosphate dehydratase (EC 4.2.1.19). Genes: hisB (SAMN02745887_02238, A0A1K2HLJ1)
  D-erythro-1-(imidazol-4-yl)glycerol 3-phosphate = 3-(imidazol-4-yl)-2-oxopropyl phosphate + H2O [RHEA:11040]
Step 7 of 9: histidinol-phosphate transaminase (EC 2.6.1.9). Genes: hisC (SAMN02745887_01056, A0A1K2HB89), hisC (SAMN02745887_02239, A0A1K2HJV1)
  L-histidinol phosphate + 2-oxoglutarate = 3-(imidazol-4-yl)-2-oxopropyl phosphate + L-glutamate [RHEA:23744]
Step 9 of 9: histidinol dehydrogenase (EC 1.1.1.23). Genes: hisD (SAMN02745887_02240, A0A1K2HK14)
  L-histidinol + 2 NAD(+) + H2O = L-histidine + 2 NADH + 3 H(+) [RHEA:20641]

Not placed at a step:
Other members. Genes: hisZ (SAMN02745887_00667, A0A1K2H7L4)

Pathway: L-histidine biosynthesis (amino-acid biosynthesis) in Chitinimonas taiwanensis DSM 18899.
